N-Glycan biosynthesis in Methanosaeta thermophila (strain DSM 6194 / PT)
Subsystem of Path2Models BMID000000140760, a genome-scale metabolic model of Methanosaeta thermophila (strain DSM 6194 / PT). It holds 3 reactions and 5 genes.
The model assigns no subsystems; reactions are grouped by the KEGG pathway of their KEGG reaction, so a group may be only a fragment of its pathway. Arrows are two-way because the pipeline did not curate directions.

1. R05976_c, EC 2.4.99.18
   Dolichyl diphosphate + MNXM9288 ⇌ Protein asparagine + MNXM9308  (intracellular)
   Genes: MTHE_RS06060 or MTHE_RS07845 or MTHE_RS08115
   KEGG R05976

2. UDP-N-acetyl-D-glucosamine:dolichyl-phosphate N-acetyl-D-glucosamine phosphotransferase, EC 2.7.8.15
   UDP-N-acetyl-alpha-D-glucosamine(2-) + Dolichyl phosphate ⇌ UMP(2-) + N-Acetyl-D-glucosaminyldiphosphodolichol  (intracellular)
   Genes: MTHE_RS04920
   KEGG R01007, R05969

3. GDPmannose:dolichyl-phosphate O-beta-D-mannosyltransferase, EC 2.4.1.83
   H(+) + GDP-alpha-D-mannose + Dolichyl phosphate ⇌ Dolichyl phosphate D-mannose + GDP(2-)  (intracellular)
   Genes: aglJ
   KEGG R01009